MapMan bin: RNA biosynthesis > RNA polymerase I-dependent transcription > TFIf basal transcription factor heterodimer > large subunit
Species: Oryza sativa Kitaake
Database: MapMan bin assignment (PLAZA 5.0)
Identifier: 15.2.5.2
Parent bin: RNA biosynthesis > RNA polymerase I-dependent transcription > TFIf basal transcription factor heterodimer

Genes assigned to this bin (1):
- OsKitaake11g196900
